Organism: Paenibacillus lentus. Proteins placed by automatic annotation (unreviewed entries).

Member: phosphatidylglycerol--prolipoprotein diacylglyceryl transferase (EC 2.5.1.145). Genes: lgt (EIM92_03915, A0A3S8RR91)
  L-cysteinyl-[prolipoprotein] + a 1,2-diacyl-sn-glycero-3-phospho-(1'-sn-glycerol) = an S-1,2-diacyl-sn-glyceryl-L-cysteinyl-[prolipoprotein] + sn-glycerol 1-phosphate + H(+) [RHEA:56712]

Pathway: lipoprotein biosynthesis (diacylglyceryl transfer) (protein modification) in Paenibacillus lentus.
